Phenylalanine metabolism in Campylobacter curvus DSM 6644
Subsystem of AGORA2 Campylobacter curvus DSM 6644, a genome-scale metabolic model of Campylobacter curvus DSM 6644, version 2.01. It holds 12 reactions and 16 genes.

reaction | equation | compartment | EC | gene rule | PMID
3-deoxy-D-arabino-heptulosonate 7-phosphate synthetase | D-Erythrose 4-phosphate + Water + Phosphoenolpyruvate => 2-Dehydro-3-deoxy-D-arabino-heptonate 7-phosphate + hydrogenphosphate | cytosol | 4.1.2.15 | unknown genes and C514_RS0103275 | -
3-dehydroquinate synthase | 2-Dehydro-3-deoxy-D-arabino-heptonate 7-phosphate => 3-Dehydroquinate + hydrogenphosphate | cytosol | 4.2.3.4 | C514_RS0102595 or aroB [WP_018136268.1] | -
3-dehydroquinate dehydratase, irreversible | 3-Dehydroquinate => 3-Dehydroshikimate + Water | cytosol | 4.2.1.10 | C514_RS0101640 or (CCVT_RS09615 [WP_018137203.1] or aroQ [WP_018136119.1]) | -
shikimate dehydrogenase | 3-Dehydroshikimate + proton + Nicotinamide adenine dinucleotide phosphate - reduced <=> Nicotinamide adenine dinucleotide phosphate + Shikimate | cytosol | 1.1.1.25 | C514_RS0106220 or CCVT_RS02530 [WP_018136887.1] | -
shikimate kinase | ATP + Shikimate => ADP + proton + Shikimate 5-phosphate | cytosol | 2.7.1.71 | 1121268.3.1327_1.peg | -
3-phosphoshikimate 1-carboxyvinyltransferase | Phosphoenolpyruvate + Shikimate 5-phosphate <=> 5-O-(1-Carboxyvinyl)-3-phosphoshikimate + hydrogenphosphate | cytosol | 2.5.1.19 | 1121268.3.1198.peg | -
chorismate synthase | 5-O-(1-Carboxyvinyl)-3-phosphoshikimate => chorismate + hydrogenphosphate | cytosol | 4.2.3.5 | 1121268.3.1659_9.peg | -
chorismate mutase | chorismate => Prephenate | cytosol | 5.4.99.5 | 1121268.3.244_10_13.peg | -
L-arogenate:2-oxoglutarate aminotransferase | L-Arogenate + Oxaloacetate <=> L-aspartate + Prephenate | cytosol | 2.6.1.57 | 1121268.3.1888_21.peg or 1121268.3.245_17_20.peg or 1121268.3.245_17_20.peg or 1121268.3.555_21.peg | -
prephenate dehydratase | proton + Prephenate => Carbon dioxide + Water + keto-phenylpyruvate | cytosol | 4.2.1.51 | 1121268.3.244_10_13.peg | -
Phenylalanine Transaminase | 2-Oxoglutarate + L-phenylalanine <=> L-glutamate + keto-phenylpyruvate | cytosol | 2.6.1.1, 2.6.1.42, 2.6.1.5, 2.6.1.57, 2.6.1.58, 2.6.1.9 | 1121268.3.1888_21.peg or 1121268.3.245_17_20.peg or 1121268.3.245_17_20.peg or 1121268.3.555_21.peg | -
3,4-Dihydroxy-L-phenylalanine:2-oxoglutarate aminotransferase | 2 L-dopa + 2 2-Oxoglutarate <=> 2 3-(4-hydroxyphenyl)pyruvate + 2 L-glutamate + O2 | cytosol | - | serC [WP_009650830.1] | -